Amino acid metabolism > degradation > gamma-aminobutyrate (GABA) > gamma-hydroxybutyrate formation > bifunctional gamma-hydroxybutyrate dehydrogenase and glyoxylate reductase
Ananas comosus, MapMan bin assignment (PLAZA 5.0)

Identifier: 4.2.2.3.1
Parent bin: Amino acid metabolism > degradation > gamma-aminobutyrate (GABA) > gamma-hydroxybutyrate formation

Genes assigned to this bin (2):
- LOC109722606 (glyoxylate/succinic semialdehyde reductase 2, chloroplastic)
- LOC109723212 (glyoxylate/succinic semialdehyde reductase 1)
